Peptidoglycan recycling in Roseibium marinum

Class: Cell wall biogenesis. Proteins placed by automatic annotation (unreviewed entries).

Member: anhydro-N-acetylmuramic acid kinase (EC 2.7.1.170). Genes: anmK (CLV41_101997, A0A2S3V3L0)
  1,6-anhydro-N-acetyl-beta-muramate + ATP + H2O = N-acetyl-D-muramate 6-phosphate + ADP + H(+) [RHEA:24952]
